Minicystis-rosea (paromita98/RECONSTRUCTION-OF-GENOME-SCALE-METABOLIC-MODEL): 4-nitrotoluene degradation II
Organism: Minicystis rosea
6 reactions and 4 genes.

1. 2-Aminomuconate semialdehyde:NAD+ 6-oxidoreductase (rxn02744_c0), EC 1.2.1.32
   H2O + NAD + 2-Aminomuconate semialdehyde ⇌ 3 H+ + NADH + o-Aminomuconate  (cytosol)
   Genes: NZ_CP016211_1_13020387_13018873 or NZ_CP016211_1_14442824_14441373 or NZ_CP016211_1_2927621_2926167 or NZ_CP016211_1_6728941_6727532

2. 2-aminomuconate aminohydrolase (rxn02743_c0), EC 3.5.99.5
   H+ + H2O + o-Aminomuconate → NH3 + 4-Oxalocrotonate  (cytosol)

3. 4-Oxalocrotonate carboxy-lyase (rxn01894_c0), EC 4.1.1.77
   H+ + 4-Oxalocrotonate → CO2 + Oxopent-4-enoate  (cytosol)

4. 2-hydroxy-5-methyl-cis,cis-muconic semialdehyde:NAD+ 6-oxidoreductase (rxn03654_c0), EC 1.2.1.32
   H2O + NAD + 2-Hydroxy-5-methyl-cis,cis-muconic semialdehyde ⇌ 2 H+ + NADH + 2-Hydroxy-5-methyl-cis,cis-muconate  (cytosol)
   Genes: NZ_CP016211_1_13020387_13018873 or NZ_CP016211_1_14442824_14441373 or NZ_CP016211_1_2927621_2926167 or NZ_CP016211_1_6728941_6727532

5. 2-Oxo-5-methyl-cis-muconate carboxy-lyase (rxn03675_c0), EC 4.1.1.77
   H+ + 2-Oxo-5-methyl-cis-muconate → CO2 + 2-Hydroxy-cis-hex-2,4-dienoate  (cytosol)

6. 4-oxalocrotonate carboxy-lyase (rxn18926_c0), EC 4.1.1.77
   H+ + (2Z)-5-oxohex-2-enedioate → CO2 + 2-keto-4-pentenoate  (cytosol)

Genes: NZ_CP016211_1_13020387_13018873, NZ_CP016211_1_14442824_14441373, NZ_CP016211_1_2927621_2926167, NZ_CP016211_1_6728941_6727532